Sterol regulatory element-binding proteins (SREBP) signaling
Canis familiaris pathway, WikiPathways WP1982
This pathway was inferred from Homo sapiens pathway WP1982.gpml (WP1982_r137619) with a 96.0% conversion rate.
Classified as: obsolete hypercholesterolemia; sterol regulatory element-binding protein signaling pathway; hepatocyte; fatty acid biosynthetic pathway; cholesterol biosynthetic pathway

Sterol regulatory element-binding proteins (SREBPs) are membrane-bound proteins that act as transcription factors. They regulate lipid, especially cholesterol, biosynthesis and uptake at a transcriptional level to maintain cellular lipid homeostasis. In addition, SREBP appears to be involved in a variety of other cellular processes. This pathway of SREBP focuses on the regulation of lipid metabolism by SREBP. The data on which this pathway is based, is derived from a variety of in vitro and in vivo studies using different species, including mouse, rat, hamster and human. 
This pathway served as the basis for a review about SREBP that was published in Genes and Nutrition: PubMed.

Proteins on this pathway have targeted assays available via the CPTAC Assay Portal.

Steps of the pathway (the order is not curated; it follows the arrows of the diagram):
1. INSIG1 -> degradation (stimulated by INS, UFAs; catalysed by AMFR)
2. SCAP [ER] binds SCAP:SREBF2:SREBF1 complex
3. SCAP:SREBF2:SREBF1 complex binds INSIG1:SCAP:INSIG2:SREBF2:SREBF1 complex (stimulated by Cholesterol; PMID 10889017, 15452130)
4. SCAP:SREBF2:SREBF1 complex binds SAR1A:SCAP:SREBF2:SREBF1:SAR1B complex (inhibited by RNF139)
5. SAR1A:SCAP:SREBF2:SREBF1:SAR1B complex binds SEC13:SEC23A:SEC23B:SEC24A:SEC24B:SEC24C:SEC24D:SAR1A:SCAP:SREBF2:SREBF1:SAR1B:SEC31A:SEC31B complex
6. SEC13:SEC23A:SEC23B:SEC24A:SEC24B:SEC24C:SEC24D:SAR1A:SCAP:SREBF2:SREBF1:SAR1B:SEC31A:SEC31B complex -> COPII coated vesicle (stimulated by AKT1, Glutamine)
7. COPII coated vesicle -> SCAP:SREBF2:SREBF1 complex
8. SCAP:SREBF2:SREBF1 complex cleaves SREBF1 (inhibited by FGF21 [nucleus], PUFAs; stimulated by MTOR, Glutamine; catalysed by MBTPS2 [golgi], MBTPS1 [golgi]; PMID 10500120)
9. SREBF1 binds SREBF1 [nucleus] (stimulated by KPNB1)
10. SREBF1 binds SREBF2 [nucleus]
11. SREBF1 [nucleus] modifies degradation (stimulated by GSK3 (GSK3A), LPIN1, CDK8)
12. (SEC23A, SEC23B, SEC24A, SEC24B, SEC24C, SEC24D) binds SEC13:SEC23A:SEC23B:SEC24A:SEC24B:SEC24C:SEC24D:SAR1A:SCAP:SREBF2:SREBF1:SAR1B:SEC31A:SEC31B complex
13. RNF139 -> degradation (stimulated by Cholesterol)
14. Oxysterols [ER] stimulates NR1H2 [nucleus]
15. (SEC13, SEC31A, SEC31B) binds SEC13:SEC23A:SEC23B:SEC24A:SEC24B:SEC24C:SEC24D:SAR1A:SCAP:SREBF2:SREBF1:SAR1B:SEC31A:SEC31B complex
16. (SAR1A, SAR1B) binds SAR1A:SCAP:SREBF2:SREBF1:SAR1B complex
17. PRKACA -| NR1H2 [nucleus]
18. INS stimulates CDK8 (dashed line)
19. INS stimulates PIK3CA
20. PIK3CA stimulates AKT1
21. AKT1 -| GSK3 (GSK3A)
22. AKT1 stimulates MTOR
23. MTOR stimulates NR1H2 [nucleus] (dashed line)
24. MTOR -| LPIN1
25. RBP4 stimulates PPARGC1B [nucleus]
26. Glutamine stimulates SP1 [nucleus] (dashed line)
27. Lipogenic enzymes is linked to (ACACA, GPAM, FASN, DBI (LOC100683335), ACLY, MDH1, PPARG, ACSS1, SCD) + Fatty acid synthesis
28. SREBF1 [nucleus] -> (SREBF2, SREBF1) (stimulated by SIRT1, NR1H2 [nucleus], Glucose; inhibited by FGF21 [nucleus])
29. (SREBF2, SREBF1) binds SCAP:SREBF2:SREBF1 complex
30. (SREBF2, SREBF1) is linked to SREBF2 [nucleus]
31. miRNA33b (MIR33B) [nucleus] -| Fatty acid degradation
32. miRNA33b (MIR33B) [nucleus] -| Cholesterol efflux
33. INSIG1 [nucleus] -> (INSIG1, INSIG2)
34. (INSIG1, INSIG2) binds INSIG1:SCAP:INSIG2:SREBF2:SREBF1 complex (stimulated by Oxysterols [ER])
35. ATF6 [nucleus] -| SREBF2 [nucleus]
36. Cholesterogenic enzymes -> Cholesterol synthesis (with (HMGCR, LSS, HMGCS1, MVD, IDI1, FDPS, FDFT1, SQLE, CYP51A1))
37. Cholesterol synthesis -> Cholesterol
38. Lipoprotein metabolism -> Cholesterol uptake (with (LPL, LDLR, SCARB1))
39. Cholesterol uptake -> Cholesterol
40. SIRT1 -| SREBF1
41. SIRT1 stimulates AMPK (PRKAA2, PRKAG2, PRKAG3, PRKAB2, PRKAA1, PRKAB1, PRKAG1); AMPK (PRKAA2, PRKAG2, PRKAG3, PRKAB2, PRKAA1, PRKAB1, PRKAG1) stimulates SIRT1
42. AMPK (PRKAA2, PRKAG2, PRKAG3, PRKAB2, PRKAA1, PRKAB1, PRKAG1) -| SREBF1
43. miRNA33a (MIR33A) [nucleus] -| Cholesterol efflux
44. INSIG2 [nucleus] -> (INSIG1, INSIG2)
45. Cofactor [nucleus] is linked to Cofactor [nucleus]
46. SRE [nucleus] is linked to SRE [nucleus]
47. SRE [nucleus] drives transcription or translation of Gene [nucleus]
48. Gene [nucleus] is linked to Gene [nucleus]
49. SRE [nucleus] drives transcription or translation of Cholesterogenic enzymes; Lipoprotein metabolism (miRNA33a (MIR33A), INSIG2, SREBF2)

Also drawn, without a connecting line: (NFYA, CREB1, SP1, YY1, MED15)

Gene products (71): PRKACA, SCAP, CDK8, INS, PRKAA2, CAMP, PRKAG2, AKT1, AMFR, PRKAG3, KPNB1, SREBF2, MIR33B, PIK3CA, INSIG1, LPIN1, NR1H2, NFYA, PRKAB2, RNF139, SREBF1, ATF6, PRKAA1, MBTPS1, FGF21, GSK3A, PRKAB1, RBP4, MIR33A, PRKAG1, MTOR, HMGCR, SIRT1, INSIG2, SAR1A, SAR1B, SEC23A, SEC23B, SEC24A, SEC24B, SEC24C, SEC24D, SEC13, SEC31A, SEC31B, MBTPS2, CREB1, SP1, YY1, PPARGC1B, MED15, LSS, HMGCS1, MVD, IDI1, FDPS, FDFT1, SQLE, CYP51A1, LPL, LDLR, SCARB1, ACACA, GPAM, FASN, LOC100683335, ACLY, MDH1, PPARG, ACSS1, SCD

Small molecules: Glucose, PUFAs, Cholesterol, UFAs, Glutamine, Oxysterols

Diagram labels: Legend; Stimulation; Inhibition; Catalysis; Cleavage; Transcription-Translation; Up regulation; Exact mechanism unknown; Positive effect; Negative effect; Nucleus; Golgi
Notes on components:
- PUFAs: Inhibition of SREBP1 processing
- MED15: activator recruited cofactor (ARC)-mediator activator complex
Literature for components:
- SCAP: PMID 11358865
- CDK8: PMID 22684109
- INS: PMID 19158095, 19759400
- Glucose: PMID 22031849, 21240525
- PUFAs: PMID 20145241
- AKT1: PMID 20117946
- AMFR: PMID 17043353
- KPNB1: PMID 10397761
- UFAs: PMID 18835813
- Glutamine: PMID 21696544
- miRNA33b (MIR33B): PMID 22436747
- LPIN1: PMID 21816276
- NR1H2: PMID 15266058, 16831124
- Oxysterols: PMID 17428920
- RNF139: PMID 19706601
- ATF6: PMID 14765107
- MBTPS1: PMID 9488713
- FGF21: PMID 21664250
- GSK3 (GSK3A): PMID 19126544
- RBP4: PMID 23300015
- miRNA33a (MIR33A): PMID 22436747
- MTOR: PMID 20670887, 22927400
- SIRT1: PMID 20817729, 20103737, 20595232
- SREBF1: PMID 8402897, 22154484
- MBTPS2: PMID 10805775
- SP1: PMID 11591434
- YY1: PMID 10318878, 10224053
- PPARGC1B: PMID 15680331
- MED15: PMID 16799563
- SIRT1: PMID 22984430
References:
- Irisawa M et al. (2009) The sterol-sensing endoplasmic reticulum (ER) membrane protein TRC8 hampers ER to Golgi transport of sterol regulatory element-binding protein-2 (SREBP-2)/SREBP cleavage-activated protein and reduces SREBP-2 cleavage. J Biol Chem. PMID 19706601
- Lee JN et al. (2008) Unsaturated fatty acids inhibit proteasomal degradation of Insig-1 at a postubiquitination step. J Biol Chem. PMID 18835813
- Ruderman NB et al. (2010) AMPK and SIRT1: a long-standing partnership? Am J Physiol Endocrinol Metab. PMID 20103737
- Peterson TR et al. (2011) mTOR complex 1 regulates lipin 1 localization to control the SREBP pathway. Cell. PMID 21816276
- Zeng L et al. . PMID 14765107
- Yamamoto T et al. (2007) Protein kinase A suppresses sterol regulatory element-binding protein-1C expression via phosphorylation of liver X receptor in the liver. J Biol Chem. PMID 17296605
- Dif N et al. (2006) Insulin activates human sterol-regulatory-element-binding protein-1c (SREBP-1c) promoter through SRE motifs. Biochem J. PMID 16831124
- Brown MS et al. (1999) A proteolytic pathway that controls the cholesterol content of membranes, cells, and blood. Proc Natl Acad Sci U S A. PMID 10500120
- Matsuda M et al. (2001) SREBP cleavage-activating protein (SCAP) is required for increased lipid synthesis in liver induced by cholesterol deprivation and insulin elevation. Genes Dev. PMID 11358865
- Daemen S et al. (2013) A pathway approach to investigate the function and regulation of SREBPs. Genes Nutr. PMID 23516131
- Yellaturu CR et al. (2009) Insulin enhances the biogenesis of nuclear sterol regulatory element-binding protein (SREBP)-1c by posttranscriptional down-regulation of Insig-2A and its dissociation from SREBP cleavage-activating protein (SCAP).SREBP-1c complex. J Biol Chem. PMID 19759400
- Yokoyama C et al. (1993) SREBP-1, a basic-helix-loop-helix-leucine zipper protein that controls transcription of the low density lipoprotein receptor gene. Cell. PMID 8402897
- Nagoshi E et al. (1999) Nuclear import of sterol regulatory element-binding protein-2, a basic helix-loop-helix-leucine zipper (bHLH-Zip)-containing transcription factor, occurs through the direct interaction of importin beta with HLH-Zip. Mol Biol Cell. PMID 10397761
- Yang F et al. (2006) An ARC/Mediator subunit required for SREBP control of cholesterol and lipid homeostasis. Nature. PMID 16799563
- Ericsson J et al. (1999) YY1 is a negative regulator of transcription of three sterol regulatory element-binding protein-responsive genes. J Biol Chem. PMID 10318878
- Zhao X et al. (2012) Regulation of lipogenesis by cyclin-dependent kinase 8-mediated control of SREBP-1. J Clin Invest. PMID 22684109
- Hao J et al. (2011) PI3K/Akt pathway mediates high glucose-induced lipogenesis and extracellular matrix accumulation in HKC cells through regulation of SREBP-1 and TGF-خ²1. Histochem Cell Biol. PMID 21240525
- Inoue J et al. (2011) Glutamine stimulates the gene expression and processing of sterol regulatory element binding proteins, thereby increasing the expression of their target genes. FEBS J. PMID 21696544
- Defour A et al. (2012) Sirtuin 1 regulates SREBP-1c expression in a LXR-dependent manner in skeletal muscle. PLoS One. PMID 22984430
- Bengoechea-Alonso MT et al. (2009) A phosphorylation cascade controls the degradation of active SREBP1. J Biol Chem. PMID 19126544
- Engelking LJ et al. (2004) Overexpression of Insig-1 in the livers of transgenic mice inhibits SREBP processing and reduces insulin-stimulated lipogenesis. J Clin Invest. PMID 15085196
- Takeuchi Y et al. (2010) Polyunsaturated fatty acids selectively suppress sterol regulatory element-binding protein-1 through proteolytic processing and autoloop regulatory circuit. J Biol Chem. PMID 20145241
- Sato R (2010) Sterol metabolism and SREBP activation. Arch Biochem Biophys. PMID 20541520
- Bennett MK et al. (1999) Co-stimulation of promoter for low density lipoprotein receptor gene by sterol regulatory element-binding protein and Sp1 is specifically disrupted by the yin yang 1 protein. J Biol Chem. PMID 10224053
- Rottiers V et al. (2012) MicroRNAs in metabolism and metabolic disorders. Nat Rev Mol Cell Biol. PMID 22436747
- Ponugoti B et al. (2010) SIRT1 deacetylates and inhibits SREBP-1C activity in regulation of hepatic lipid metabolism. J Biol Chem. PMID 20817729
- Walker AK et al. (2010) Conserved role of SIRT1 orthologs in fasting-dependent inhibition of the lipid/cholesterol regulator SREBP. Genes Dev. PMID 20595232
- Radhakrishnan A et al. (2007) Sterol-regulated transport of SREBPs from endoplasmic reticulum to Golgi: oxysterols block transport by binding to Insig. Proc Natl Acad Sci U S A. PMID 17428920
- Krycer JR et al. (2010) The Akt-SREBP nexus: cell signaling meets lipid metabolism. Trends Endocrinol Metab. PMID 20117946
- Ye J et al. (2000) Asparagine-proline sequence within membrane-spanning segment of SREBP triggers intramembrane cleavage by site-2 protease. Proc Natl Acad Sci U S A. PMID 10805775
- Radhakrishnan A et al. (2000) Chemical activity of cholesterol in membranes. Biochemistry. PMID 10889017
- Zhang Y et al. (2011) The link between fibroblast growth factor 21 and sterol regulatory element binding protein 1c during lipogenesis in hepatocytes. Mol Cell Endocrinol. PMID 21664250
- Lee JN et al. (2006) Sterol-regulated degradation of Insig-1 mediated by the membrane-bound ubiquitin ligase gp78. J Biol Chem. PMID 17043353
- Shimano H (2001) Sterol regulatory element-binding proteins (SREBPs): transcriptional regulators of lipid synthetic genes. Prog Lipid Res. PMID 11591434
- Yellaturu CR et al. (2009) Insulin enhances post-translational processing of nascent SREBP-1c by promoting its phosphorylation and association with COPII vesicles. J Biol Chem. PMID 19158095
- Li Y et al. (2011) AMPK phosphorylates and inhibits SREBP activity to attenuate hepatic steatosis and atherosclerosis in diet-induced insulin-resistant mice. Cell Metab. PMID 21459323
- Sakai J et al. (1998) Cleavage of sterol regulatory element-binding proteins (SREBPs) at site-1 requires interaction with SREBP cleavage-activating protein. Evidence from in vivo competition studies. J Biol Chem. PMID 9488713
- Lin J et al. (2005) Hyperlipidemic effects of dietary saturated fats mediated through PGC-1beta coactivation of SREBP. Cell. PMID 15680331
- Düvel K et al. (2010) Activation of a metabolic gene regulatory network downstream of mTOR complex 1. Mol Cell. PMID 20670887
- Gong Y et al. (2006) Sterol-regulated ubiquitination and degradation of Insig-1 creates a convergent mechanism for feedback control of cholesterol synthesis and uptake. Cell Metab. PMID 16399501
- Adams CM et al. (2004) Cholesterol and 25-hydroxycholesterol inhibit activation of SREBPs by different mechanisms, both involving SCAP and Insigs. J Biol Chem. PMID 15452130
- Chen G et al. (2004) Central role for liver X receptor in insulin-mediated activation of Srebp-1c transcription and stimulation of fatty acid synthesis in liver. Proc Natl Acad Sci U S A. PMID 15266058
- Owen JL et al. (2012) Insulin stimulation of SREBP-1c processing in transgenic rat hepatocytes requires p70 S6-kinase. Proc Natl Acad Sci U S A. PMID 22927400
- Jeon TI et al. (2012) SREBPs: metabolic integrators in physiology and metabolism. Trends Endocrinol Metab. PMID 22154484
- Xia M et al. (2013) Retinol binding protein 4 stimulates hepatic SREBP-1 and increases lipogenesis through PGC-1beta-dependent pathway. Hepatology. PMID 23300015
- Uttarwar L et al. (2011) SREBP-1 Activation by Glucose Mediates TGFخ² Upregulation in Mesangial Cells. Am J Physiol Renal Physiol. PMID 22031849
- Sun LP et al. (2005) Insig required for sterol-mediated inhibition of Scap/SREBP binding to COPII proteins in vitro. J Biol Chem. PMID 15899885